Organism: Tepidiforma thermophila. Proteins placed by automatic annotation (unreviewed entries).

Sub-pathway: L-valine from pyruvate
Step 1 of 4: acetolactate synthase (EC 2.2.1.6). Genes: A9A59_1299 (A0A2A9HG26), A9A59_1298 (A0A2A9HG76)
  2 pyruvate + H(+) = (2S)-2-acetolactate + CO2 [RHEA:25249]
Step 2 of 4: ketol-acid reductoisomerase (NADP(+)) (EC 1.1.1.86); ketol-acid reductoisomerase [NAD(P)(+)] (EC 1.1.1.383). Genes: ilvC (A9A59_1968, A0A2A9HFB5)
  (2R)-2,3-dihydroxy-3-methylbutanoate + NADP(+) = (2S)-2-acetolactate + NADPH + H(+) [RHEA:22068]
  (2R,3R)-2,3-dihydroxy-3-methylpentanoate + NADP(+) = (S)-2-ethyl-2-hydroxy-3-oxobutanoate + NADPH + H(+) [RHEA:13493]
Step 3 of 4: dihydroxy-acid dehydratase (EC 4.2.1.9). Genes: ilvD (A9A59_1577, A0A2A9HF03)
  (2R)-2,3-dihydroxy-3-methylbutanoate = 3-methyl-2-oxobutanoate + H2O [RHEA:24809]
  (2R,3R)-2,3-dihydroxy-3-methylpentanoate = (S)-3-methyl-2-oxopentanoate + H2O [RHEA:27694]
Step 4 of 4: branched-chain-amino-acid transaminase (EC 2.6.1.42). Genes: ilvE (A9A59_1692, A0A2A9HH53)
  L-valine + 2-oxoglutarate = 3-methyl-2-oxobutanoate + L-glutamate [RHEA:24813]
  L-leucine + 2-oxoglutarate = 4-methyl-2-oxopentanoate + L-glutamate [RHEA:18321]
  L-isoleucine + 2-oxoglutarate = (S)-3-methyl-2-oxopentanoate + L-glutamate [RHEA:24801]

Pathway: L-valine biosynthesis (amino-acid biosynthesis) in Tepidiforma thermophila.
